Organism: Musa acuminata
Source: BananaCyc enzyme list, placed on PMN pathways by enzyme name (computationally predicted pathway/genome database)

Reaction steps:
1. ethanol + NAD+ <=> acetaldehyde + NADH + H+ (EC 1.1.1.1)
   enzyme: alcohol dehydrogenase, encoded by MA10_G30120, MA11_G07340, MA06_G19900, MA01_G23470, MA03_G21160, MA07_G11500, MA07_G11510, MA02_G09950, MA08_G18420, MA04_G25530, MA08_G29910, MA04_G31940, MA04_G36000, MA09_G08110

Genes (14): MA10_G30120, MA11_G07340, MA06_G19900, MA01_G23470, MA03_G21160, MA07_G11500, MA07_G11510, MA02_G09950, MA08_G18420, MA04_G25530, MA08_G29910, MA04_G31940, MA04_G36000, MA09_G08110

This is the pathway acetaldehyde biosynthesis I

Identifier: PWY-6333
Synonyms: anoxic acetaldehyde biosynthesis; flooding related acetaldehyde biosynthesis
Pathway class: Acetaldehyde Biosynthesis
Linked pathways: pyruvate -> glycolysis I (from glucose 6-phosphate)
Evidence in the reference record: experimental
References: PMID 12857811

Summary (from the reference record of this pathway):
Acetaldehyde is one of the products that are released by plants into the atmosphere. This compound is reactive and of immense interest to atmospheric chemists, who are not able to account for large amounts of biogenic acetaldehyde [PMID 19538397]. This pathway describes the biosynthesis of acetaldehyde under flooding conditions. Under these conditions acetaldehyde is primarily emmited from the roots. One source of acetaldehyde is ethanol, which is produced under anoxic conditions. The ethanol is reduced to acetaldehyde by alcohol dehydrogenase enzymes. Another source for acetaldehyde is pyruvate. The roots use glycosis as the main source of ATP under flooding, resulting in pyruvate formation. The pyruvate is decarboxylated by the pyruvate decarboxylase (PDC) to form acetaldehyde. Pyruvic decarboxylase (PDC) is essential for the survival of plants under anaerobic conditions [PMID 8806407]. Sequence comparison of cis-regulating signals of acetaldehyde dehydrogenase (adh) from different species such as Nicotiana tabacum, Pisum sativum and Zea mays showed that a short stretch of the promoter region may be involved in the anaerobic regulation of plant adh genes [PMID 3309331].
